A KEGG organism pathway
Organism: Blautia obeum (Prokaryotes > Bacteria > Clostridia > Blautia)
Derived from the reference map by orthology, which does not show that the pathway is active here.

Reactions
L-Tyrosine <=> 3-(4-Hydroxyphenyl)pyruvate. L-Tyrosine + 2-Oxoglutarate <=> 3-(4-Hydroxyphenyl)pyruvate + L-Glutamate (R00734, EC 2.6.1.1, 2.6.1.9). Catalysed by histidinol-phosphate aminotransferase: CK5_16760; aspartate aminotransferase: CK5_15300.
3,4-Dihydroxyphenylethyleneglycol <=> 3,4-Dihydroxymandelaldehyde. 3,4-Dihydroxyphenylethyleneglycol + NAD+ <=> 3,4-Dihydroxymandelaldehyde + NADH + H+ (R04880, EC 1.1.1.1). Catalysed by acetaldehyde dehydrogenase / alcohol dehydrogenase: CK5_15330.

The pathway described above: Tyrosine metabolism - Blautia obeum
KEGG pathway rob00350
Class: Metabolism > Amino acid metabolism
